Chorismate biosynthesis in Salinimonas sediminis

Class: Metabolic intermediate biosynthesis. Proteins placed by automatic annotation (unreviewed entries).

Sub-pathway: chorismate from D-erythrose 4-phosphate and phosphoenolpyruvate
Step 1 of 7: 3-deoxy-7-phosphoheptulonate synthase (EC 2.5.1.54). Genes: D0Y50_05780 (A0A346NK76)
  D-erythrose 4-phosphate + phosphoenolpyruvate + H2O = 7-phospho-2-dehydro-3-deoxy-D-arabino-heptonate + phosphate [RHEA:14717]
Step 2 of 7: 3-dehydroquinate synthase (EC 4.2.3.4). Genes: aroB (D0Y50_01700, A0A346NI40)
  7-phospho-2-dehydro-3-deoxy-D-arabino-heptonate = 3-dehydroquinate + phosphate [RHEA:21968]
Step 3 of 7: 3-dehydroquinate dehydratase (EC 4.2.1.10). Genes: aroQ (D0Y50_00880, A0A346NHP0)
  3-dehydroquinate = 3-dehydroshikimate + H2O [RHEA:21096]
Step 5 of 7: shikimate kinase (EC 2.7.1.71). Genes: aroK (D0Y50_01705, A0A346NI41)
  shikimate + ATP = 3-phosphoshikimate + ADP + H(+) [RHEA:13121]
Step 6 of 7: 3-phosphoshikimate 1-carboxyvinyltransferase (EC 2.5.1.19). Genes: aroA (D0Y50_10725, A0A346NSI0)
  3-phosphoshikimate + phosphoenolpyruvate = 5-O-(1-carboxyvinyl)-3-phosphoshikimate + phosphate [RHEA:21256]
Step 7 of 7: chorismate synthase (EC 4.2.3.5). Genes: aroC (D0Y50_05340, A0A346NJZ4)
  5-O-(1-carboxyvinyl)-3-phosphoshikimate = chorismate + phosphate [RHEA:21020]
